Pathway: Pertussis - Gallionella capsiferriformans
KEGG pathway gca05133
Organism: Gallionella capsiferriformans (Prokaryotes > Bacteria > Betaproteobacteria > Gallionella)
The steps and any description are KEGG's general ones. This genome's genes are matched to them by orthology.
Class: Human Diseases > Infectious disease: bacterial

Genes
  Galf_1576: fimbrial biogenesis outer membrane usher protein [K07347]
  Galf_1447: cytolysin-activating lysine-acyltransferase [K07389; EC 2.3.1.-]
  Galf_1434: type I secretion membrane fusion protein, HlyD family [K11003]
  Galf_1436: ABC transporter transmembrane region [K11004]
  Galf_1435: type I secretion outer membrane protein, TolC family [K12340]
  Galf_1759: outer membrane efflux protein [K12340]
  Galf_2484: type I secretion outer membrane protein, TolC family [K12340]
  Galf_2852: type I secretion outer membrane protein, TolC family [K12340]
